Rasa2
Organism: Rattus norvegicus (translated from human by orthology)
Evidence: text mining, prediction, high-throughput screens or automatic expansion of pathway diagrams; not curated as such by hand
Identifier: Q63713
Protein name: Ras GTPase-activating protein 2

Text-mined or predicted regulation:
Transcription factors without a cited paper, each regulates transcription of Rasa2: A0A8I5ZMQ8, A6IHU9, E2f4, Esr1, Ets1, Foxa1, Gata3, Hnf4a, Runx1, Spi1, Tfap2c [PAZAR, DoRothEA confidence D]; Egr1 [HOCOMOCO, PAZAR, DoRothEA confidence C]; Fos, Gata2 [ENCODE-proximal, PAZAR, DoRothEA confidence D]